Pathway: Glycerolipid metabolism - Mycoplasma capricolum subsp. capripneumoniae F38
KEGG pathway mcap00561
Organism: Mycoplasma capricolum subsp. capripneumoniae F38 (Prokaryotes > Bacteria > Mycoplasmatota > Mycoplasma)
Derived from the reference map by orthology, which does not show that the pathway is active here.
Class: Metabolism > Lipid metabolism

Reactions:
* 1-Acyl-sn-glycerol 3-phosphate => Phosphatidate. Phosphatidate + CoA <=> 1-Acyl-sn-glycerol 3-phosphate + Acyl-CoA (R02241, EC 2.3.1.51). Catalysed by 1-acyl-sn-glycerol-3-phosphate acyltransferase: plsC (MCCPF38_00490).
* Glycerol => sn-Glycerol 3-phosphate. ATP + Glycerol <=> ADP + sn-Glycerol 3-phosphate (R00847, EC 2.7.1.30). Catalysed by glycerol kinase: glpK (MCCPF38_00275).
* Acyl phosphate + sn-Glycerol 3-phosphate => 1-Acyl-sn-glycerol 3-phosphate. Acyl phosphate + sn-Glycerol 3-phosphate <=> 1-Acyl-sn-glycerol 3-phosphate + Orthophosphate (R12241, EC 2.3.1.275). Catalysed by acyl phosphate:glycerol-3-phosphate acyltransferase: plsY (MCCPF38_00145).
* Glycerone => Glycerone phosphate. Phosphoenolpyruvate + Glycerone <=> Pyruvate + Glycerone phosphate (R01012, EC 2.7.1.121). Catalysed by phosphoenolpyruvate---glycerone phosphotransferase subunit DhaK: dhaK_2 (MCCPF38_00812); phosphoenolpyruvate---glycerone phosphotransferase subunit DhaL: dhaL (MCCPF38_00294); phosphoenolpyruvate---glycerone phosphotransferase subunit DhaM: dhaM (MCCPF38_00295).
* Acyl-[acyl-carrier protein] => Acyl phosphate. Acyl-[acyl-carrier protein] + Orthophosphate <=> Acyl phosphate + Acyl-carrier protein (R12240, EC 2.3.1.274). Catalysed by phosphate acyltransferase: plsX (MCCPF38_00583).
